Regulon: Csa15g020050 targets
Species: Camelina sativa
Database: PlantRegMap
Method: promoter motif matches that lie in conserved elements or pass the FunTFBS conservation filter

Targets with a functional binding site (FunTFBS) (286):
Csa16g044900, Csa18g022490, Csa07g044550, Csa17g010500, Csa09g067910, Csa05g052030, Csa16g022900, Csa16g055640, Csa03g011310, Csa10g007690, Csa04g028800, Csa05g080130, Csa09g091790, Csa02g070230, Csa16g005490, Csa16g017280, Csa08g010120, Csa02g059310, Csa19g036590, Csa16g015880, Csa19g014350, Csa17g026200, Csa04g030600, Csa05g068850, Csa03g004520,
Csa20g002060, Csa15g014200, Csa05g020880, Csa18g014100, Csa12g002090, Csa05g021390, Csa18g018770, Csa06g047340, Csa16g046420, Csa15g004980, Csa02g064490, Csa04g007560, Csa02g022890, Csa07g065830, Csa07g003050, Csa11g002480, Csa04g047730, Csa06g037550, Csa16g043680, Csa02g043240, Csa09g088960, Csa19g015000, Csa19g007400, Csa11g009030, Csa15g076830,
Csa08g035200, Csa08g061520, Csa08g056320, Csa16g030880, Csa04g011480, Csa07g032530, Csa11g010090, Csa08g060080, Csa13g050410, Csa02g008510, Csa15g013970, Csa10g044780, Csa18g039420, Csa13g018140, Csa20g080860, Csa20g029140, Csa11g009970, Csa02g047700, Csa01g041400, Csa04g035520, Csa11g092570, Csa13g010060, Csa15g006010, Csa02g044860, Csa16g001910,
Csa02g001750, Csa12g009730, Csa06g019820, Csa11g094590, Csa01g011370, Csa11g017890, Csa02g068460, Csa16g055630, Csa15g014190, Csa09g005500, Csa07g053240, Csa11g082520, Csa03g055240, Csa09g050820, Csa15g019930, Csa05g092900, Csa18g022780, Csa01g011590, Csa09g059570, Csa13g033760, Csa02g040490, Csa02g006080, Csa19g006020, Csa09g086270, Csa07g004570,
Csa05g080090, Csa19g027050, Csa17g026190, Csa01g029960, Csa11g082210, Csa02g055300, Csa14g012230, Csa06g020560, Csa09g086260, Csa11g019360, Csa19g006320, Csa02g043040, Csa17g035210, Csa15g050380, Csa11g086060, Csa01g025330, Csa07g061560, Csa07g054790, Csa05g035250, Csa03g031950, Csa01g027540, CRF5, Csa03g028950, Csa09g041170, Csa01g011600,
Csa02g048980, Csa12g011610, Csa09g072150, Csa13g022680, Csa04g009350, Csa15g014630, Csa18g024080, Csa17g010820, Csa02g045380, Csa03g031160, Csa07g019700, Csa18g022500, Csa18g034040, Csa02g042780, Csa04g029550, Csa08g035190, Csa15g044490, Csa15g084290, Csa00532s170, Csa11g084540, Csa11g084280, Csa18g030850, Csa19g022650, Csa20g026020, Csa06g024010,
Csa07g010970, Csa18g039430, Csa02g059790, Csa14g025610, Csa09g096700, Csa10g030290, Csa07g019260, Csa11g061450, Csa02g047630, Csa17g010880, Csa19g007350, Csa20g021030, Csa07g004890, Csa19g057870, Csa15g029420, Csa05g092200, Csa01g017980, Csa20g011550, Csa11g034640, Csa09g067860, Csa12g044380, Csa20g017510, Csa12g013860, Csa14g008850, Csa12g034770,
Csa17g034310, Csa20g017530, Csa16g018620, Csa01g030720, Csa03g033750, Csa05g029310, Csa01g023300, Csa16g047240, Csa05g002870, Csa12g053230, Csa20g049190, Csa11g066180, Csa19g020970, Csa17g010870, Csa05g018790, Csa02g068050, Csa10g016410, Csa13g006400, Csa02g067700, Csa02g073610, Csa19g014120, Csa14g051510, Csa07g026650, Csa08g056070, Csa07g003250,
Csa17g083110, Csa07g053440, Csa08g044470, Csa13g020690, Csa19g014340, Csa12g025500, Csa07g016760, Csa07g065790, Csa09g011320, Csa07g019670, Csa17g043730, Csa02g055410, Csa18g032020, Csa15g013990, Csa07g046550, Csa05g018870, Csa00641s010, Csa17g037640, Csa12g002100, Csa16g043440, Csa11g097300, Csa14g032150, Csa12g082010, Csa07g029430, Csa15g006020,
Csa19g033890, Csa09g084640, Csa07g003800, Csa15g027300, Csa20g017420, Csa08g023890, Csa03g014180, Csa11g037150, Csa01g002950, Csa20g005600, Csa19g018500, Csa09g048050, Csa14g059250, Csa13g053830, Csa12g025880, Csa16g004490, Csa11g078670, Csa07g032550, Csa03g056860, Csa18g020510, Csa08g056310, Csa10g009050, Csa08g050600, Csa10g008250, Csa13g010070,
Csa05g026770, Csa16g015920, Csa04g002230, Csa03g015550, Csa05g035190, Csa01g003410, Csa06g006490, Csa14g025600, Csa05g079770, Csa13g001550, Csa02g043250, Csa01g018470, Csa19g022150, Csa16g026990, Csa09g007480, Csa01g004900, Csa08g056080, Csa10g009060, Csa12g005000, Csa09g039760, Csa15g017450, Csa15g084160, Csa09g005510, Csa04g055860, Csa06g013070,
Csa17g014390, Csa08g005000, Csa10g046930, Csa02g065560, Csa02g075700, Csa03g061580, Csa03g031130, Csa18g034830, Csa16g052230, Csa04g047800, Csa15g027290
